Riboflavin/FAD biosynthesis in Mariniblastus fucicola FC18

Genome GCF_008087665.1 (Planctomycetota); 8 of 12 orthologous groups present.

- ribA, GTP cyclohydrolase II (COG0807; EC 3.5.4.25): MFFC18_RS06025 (WP_075084410.1, 403 aa)
- ArfB, 2-amino-5-formylamino-6-ribosylaminopyrimidin-4-one 5'-monophosphate deformylase (COG1402; EC 3.5.1.102): MFFC18_RS21055 (WP_075083908.1, 259 aa)
- RibD1, Diaminohydroxyphosphoribosylaminopyrimidine deaminase (COG0117; EC 3.5.4.26): MFFC18_RS03050 (WP_075085276.1, 375 aa)
- RibD2, 5-amino-6-(5-phosphoribosylamino)uracil reductase (COG1985; EC 1.1.1.193): MFFC18_RS03050 (WP_075085276.1, 375 aa)
- RibB, 3,4-dihydroxy-2-butanone 4-phosphate synthase (COG0108; EC 4.1.99.12): MFFC18_RS06025 (WP_075084410.1, 403 aa)
- RibE, 6,7-dimethyl-8-ribityllumazine synthase (COG0054; EC 2.5.1.78): MFFC18_RS19765 (WP_075083591.1, 161 aa)
- RibC, Riboflavin synthase (COG0307; EC 2.5.1.9): MFFC18_RS03820 (WP_075085327.1, 200 aa)
- RibF1, FAD synthase (COG0196; EC 2.7.7.2): MFFC18_RS20665 (WP_075083981.1, 308 aa)
Not found in this genome: gch3 (COG2429), RibCA (COG1731), RifK (COG1339), RibL (COG0615)
